Organism: Actinocrispum wychmicini. Proteins placed by automatic annotation (unreviewed entries).

Member: anhydro-N-acetylmuramic acid kinase (EC 2.7.1.170). Genes: anmK (EV192_106460, A0A4R2JS38)
  1,6-anhydro-N-acetyl-beta-muramate + ATP + H2O = N-acetyl-D-muramate 6-phosphate + ADP + H(+) [RHEA:24952]

Pathway: peptidoglycan recycling (cell wall biogenesis) in Actinocrispum wychmicini.
